# VEGF signaling pathway - Oenanthe melanoleuca (Eastern black-eared wheatear)
KEGG pathway oma04370
Organism: Oenanthe melanoleuca (Eastern black-eared wheatear) (Eukaryotes > Animals > Birds > Passeriformes)
Derived from the reference map by orthology, which does not show that the pathway is active here.
Class: Environmental Information Processing > Signal transduction

Interactions and regulation (reference wiring, genes placed by orthology):
* Key: -> activation, -| inhibition, => induced expression, =| repressed expression, --- binding, -+- dissociation, ..> indirect effect, -/- lost interaction, ... state change.
* VEGFA -> KDR
* KDR -> SH2D2A; PLCG1/PLCG2/130249586 [PLCG1]; SHC2; PTK2; PXN; CDC42; PIK3CA group (PIK3CA, PIK3CB, PIK3CD, PIK3R3, PIK3R2, PIK3R1); SRC
* PLCG1/PLCG2/130249586 [PLCG1] -> PPP3CA group (PPP3CA, PPP3CB, PPP3CC, PPP3R1); PLA2G4F group (PLA2G4F, PLA2G4A, 130254066 [PLA2G4], 130254083 [PLA2G4], 130254085 [PLA2G4], 130254295 [PLA2G4], 130254296 [PLA2G4]); NOS3 via Calcium cation
* PLCG1/PLCG2/130249586 [PLCG1] -> PRKCA/PRKCB via Diacylglycerol
* PLCG1/PLCG2/130249586 [PLCG1] --- SH2D2A
* PRKCA/PRKCB -> RAF1
* PRKCA/PRKCB -> SPHK1 (phosphorylation)
* SPHK1 ..> HRAS/KRAS/NRAS
* HRAS/KRAS/NRAS -> RAF1
* RAF1 -> MAP2K1/MAP2K2 (phosphorylation)
* MAP2K1/MAP2K2 -> MAPK1 (phosphorylation)
* MAPK1 -> PLA2G4F group
* PPP3CA group -> NFATC2 (dephosphorylation)
* NFATC2 => PTGS2
* SRC -> PIK3CA group
* PIK3CA group -> RAC1 group (RAC1, RAC2, RAC3, 130259143 [RAC1]); AKT3/AKT1/130262764 [AKT] via Phosphatidylinositol-3,4,5-trisphosphate
* AKT3/AKT1/130262764 [AKT] -> NOS3 (phosphorylation)
* AKT3/AKT1/130262764 [AKT] -| CASP9 (phosphorylation)
* CDC42 -> MAPK11 group (MAPK11, MAPK12, MAPK13, MAPK14)
* MAPK11 group -> MAPKAPK2/MAPKAPK3 (phosphorylation)
* MAPKAPK2/MAPKAPK3 -> HSPB1 (phosphorylation)

Genes:
* PIK3CA (130256737): phosphatidylinositol 4,5-bisphosphate 3-kinase catalytic subunit alpha isoform [K00922; EC 2.7.1.153]
* PIK3CB (130256770): LOW QUALITY PROTEIN: phosphatidylinositol 4,5-bisphosphate 3-kinase catalytic subunit beta isoform [K00922; EC 2.7.1.153]
* PIK3CD (130261585): phosphatidylinositol 4,5-bisphosphate 3-kinase catalytic subunit delta isoform isoform X1 [K00922; EC 2.7.1.153]
* 130249586: 1-phosphatidylinositol 4,5-bisphosphate phosphodiesterase gamma-1-like isoform X1 [K01116; EC 3.1.4.11]
* PLCG1 (130261233): 1-phosphatidylinositol 4,5-bisphosphate phosphodiesterase gamma-1 isoform X1 [K01116; EC 3.1.4.11]
* PIK3R3 (130256118): phosphatidylinositol 3-kinase regulatory subunit gamma isoform X1 [K02649]
* PIK3R2 (130264528): phosphatidylinositol 3-kinase regulatory subunit beta [K02649]
* PIK3R1 (130265049): phosphatidylinositol 3-kinase regulatory subunit alpha isoform X1 [K02649]
* PRKCA (130260381): protein kinase C alpha type [K02677; EC 2.7.11.13]
* HRAS (130253414): GTPase HRas [K02833]
* PPP3CA (130252246): protein phosphatase 3 catalytic subunit alpha [K04348; EC 3.1.3.16]
* PPP3CB (130255055): serine/threonine-protein phosphatase 2B catalytic subunit beta isoform isoform X1 [K04348; EC 3.1.3.16]
* PPP3CC (130262029): serine/threonine-protein phosphatase 2B catalytic subunit gamma isoform isoform X1 [K04348; EC 3.1.3.16]
* RAF1 (130258126): RAF proto-oncogene serine/threonine-protein kinase isoform X1 [K04366; EC 2.7.11.1]
* MAP2K1 (130257462): dual specificity mitogen-activated protein kinase kinase 1 [K04368; EC 2.7.12.2]
* MAP2K2 (130264419): dual specificity mitogen-activated protein kinase kinase 2 [K04369; EC 2.7.12.2]
* MAPK1 (130259590): mitogen-activated protein kinase 1 [K04371; EC 2.7.11.24]
* RAC1 (130259060): ras-related C3 botulinum toxin substrate 1 [K04392]
* 130259143: ras-related C3 botulinum toxin substrate 1 [K04392]
* CDC42 (130261836): cell division control protein 42 homolog [K04393]
* CASP9 (130261777): caspase-9 [K04399; EC 3.4.22.62]
* MAPK11 (130248642): LOW QUALITY PROTEIN: mitogen-activated protein kinase 11 [K04441; EC 2.7.11.24]
* MAPK12 (130248643): mitogen-activated protein kinase 12 [K04441; EC 2.7.11.24]
* MAPK13 (130263680): mitogen-activated protein kinase 13 [K04441; EC 2.7.11.24]
* MAPK14 (130263682): mitogen-activated protein kinase 14 isoform X1 [K04441; EC 2.7.11.24]
* MAPKAPK2 (130263566): MAP kinase-activated protein kinase 2 [K04443; EC 2.7.11.1]
* MAPKAPK3 (130258212): MAP kinase-activated protein kinase 3 isoform X1 [K04444; EC 2.7.11.1]
* HSPB1 (130261049): heat shock protein beta-1 [K04455]
* AKT3 (130250549): RAC-gamma serine/threonine-protein kinase isoform X1 [K04456; EC 2.7.11.1]
* AKT1 (130254114): RAC-alpha serine/threonine-protein kinase [K04456; EC 2.7.11.1]
* 130262764: RAC-beta serine/threonine-protein kinase-like isoform X1 [K04456; EC 2.7.11.1]
* SPHK1 (130260444): sphingosine kinase 1 [K04718; EC 2.7.1.91]
* KDR (130252528): vascular endothelial growth factor receptor 2 [K05098; EC 2.7.10.1]
* VEGFA (130250973): vascular endothelial growth factor A [K05448]
* SRC (130261238): proto-oncogene tyrosine-protein kinase Src isoform X1 [K05704; EC 2.7.10.2]
* PTK2 (130248859): focal adhesion kinase 1 isoform X1 [K05725; EC 2.7.10.2]
* PXN (130259660): paxillin [K05760]
* PLCG2 (130257856): 1-phosphatidylinositol 4,5-bisphosphate phosphodiesterase gamma-2 isoform X1 [K05859; EC 3.1.4.11]
* PPP3R1 (130251216): calcineurin subunit B type 1 [K06268]
* KRAS (130248575): GTPase KRas isoform X1 [K07827]
* NRAS (130263584): GTPase NRas [K07828]
* RAC2 (130248449): Ras-related C3 botulinum toxin substrate 2 [K07860]
* RAC3 (130260475): Ras-related C3 botulinum toxin substrate 3 [K07861]
* SH2D2A (130262599): SH2 domain-containing protein 2A [K08273]
* PTGS2 (130256418): prostaglandin G/H synthase 2 [K11987; EC 1.14.99.1]
* NOS3 (130249115): LOW QUALITY PROTEIN: nitric oxide synthase, endothelial [K13242; EC 1.14.13.39]
* 130254066: cytosolic phospholipase A2 epsilon-like [K16342; EC 3.1.1.4]
* PLA2G4F (130254067): cytosolic phospholipase A2 zeta [K16342; EC 3.1.1.4]
* 130254083: LOW QUALITY PROTEIN: cytosolic phospholipase A2 epsilon-like [K16342; EC 3.1.1.4]
* 130254085: cytosolic phospholipase A2 epsilon-like [K16342; EC 3.1.1.4]
* 130254295: LOW QUALITY PROTEIN: cytosolic phospholipase A2 epsilon-like [K16342; EC 3.1.1.4]
* 130254296: cytosolic phospholipase A2 epsilon-like [K16342; EC 3.1.1.4]
* PLA2G4A (130256377): cytosolic phospholipase A2 [K16342; EC 3.1.1.4]
* NFATC2 (130261375): nuclear factor of activated T-cells, cytoplasmic 2 isoform X1 [K17332]
* SHC2 (130264447): SHC-transforming protein 2 [K17447]
* PRKCB (130259297): protein kinase C beta type isoform X1 [K19662; EC 2.7.11.13]
